Organism: Bos taurus

Receptors in cell-cell communication lists:
1. CSF3R: listed by ConnectomeDB2025; inferred from the human pair; PMID 10364174, 11091218, 16492764

Ligand: CSF3
Protein name: Granulocyte colony-stimulating factor